Quinolate metabolism in Poecilia mexicana

Class: Secondary metabolite metabolism. Proteins placed by automatic annotation (unreviewed entries).

Member: aminocarboxymuconate-semialdehyde decarboxylase (EC 4.1.1.45). Genes: ENSPMEG00000023275.1 (A0A3B3XYI9)
  (2Z,4Z)-2-amino-3-carboxymuconate 6-semialdehyde + H(+) = 2-aminomuconate 6-semialdehyde + CO2 [RHEA:16557]
